Organism: Cynoglossus semilaevis. Proteins placed by automatic annotation (unreviewed entries).

Member: cholesterol monooxygenase (side-chain-cleaving) (EC 1.14.15.6). Genes: ENSCSEG00000006612.1 (A0A3P8VCX4)
  6 reduced [adrenodoxin] + cholesterol + 3 O2 + 6 H(+) = 4-methylpentanal + pregnenolone + 6 oxidized [adrenodoxin] + 4 H2O [RHEA:35739]

Pathway: C21-steroid hormone metabolism (lipid metabolism) in Cynoglossus semilaevis.
